# Photosynthesis > calvin cycle > ribulose-1,5-bisphosphat carboxylase/oxygenase (RuBisCo) activity > RuBisCo heterodimer

Organism: Physcomitrium patens
Source: MapMan bin assignment (MapMan store resource 542)

Photosynthesis > calvin cycle > ribulose-1,5-bisphosphat carboxylase/oxygenase (RuBisCo) activity > RuBisCo heterodimer > large subunit (1):
p34915|rbl_phypa

Photosynthesis > calvin cycle > ribulose-1,5-bisphosphat carboxylase/oxygenase (RuBisCo) activity > RuBisCo heterodimer > small subunit (31):
- pp3c10_3140v3.1
- pp3c12_11880v3.1
- pp3c12_12340v3.1
- pp3c12_19890v3.1
- pp3c12_7010v3.1
- pp3c12_7030v3.1
- pp3c13_15800v3.1
- pp3c13_15910v3.1
- pp3c13_15980v3.1
- pp3c13_16000v3.1
- pp3c13_16130v3.1
- pp3c15_22720v3.1
- pp3c15_22730v3.1
- pp3c16_12810v3.1
- pp3c19_1840v3.1
- pp3c19_1860v3.1
- pp3c19_3190v3.1
- pp3c22_540v3.1
- pp3c22_7400v3.1
- pp3c2_4100v3.1
- pp3c3_12330v3.1
- pp3c3_12530v3.1
- pp3c3_14480v3.1
- pp3c3_14510v3.1
- pp3c3_18750v3.1
- pp3c3_20110v3.1
- pp3c3_20140v3.1
- pp3c3_33290v3.1
- pp3c4_11770v3.1
- pp3c4_13260v3.1
- pp3c4_4820v3.1

Identifier: 1.2.1.1
Parent bin: Photosynthesis > calvin cycle > ribulose-1,5-bisphosphat carboxylase/oxygenase (RuBisCo) activity
Child terms with annotated genes: Photosynthesis > calvin cycle > ribulose-1,5-bisphosphat carboxylase/oxygenase (RuBisCo) activity > RuBisCo heterodimer > large subunit (1); Photosynthesis > calvin cycle > ribulose-1,5-bisphosphat carboxylase/oxygenase (RuBisCo) activity > RuBisCo heterodimer > small subunit (31)
